Dimethylallyl diphosphate biosynthesis in Caballeronia arationis

Class: Isoprenoid biosynthesis. Proteins placed by automatic annotation (unreviewed entries).

Sub-pathway: dimethylallyl diphosphate from (2E)-4-hydroxy-3-methylbutenyl diphosphate
Step 1 of 1: 4-hydroxy-3-methylbut-2-enyl diphosphate reductase (EC 1.17.7.4). Genes: ispH (SAMN05446927_5808, A0A7Z7IAV6)
  isopentenyl diphosphate + 2 oxidized [2Fe-2S]-[ferredoxin] + H2O = (2E)-4-hydroxy-3-methylbut-2-enyl diphosphate + 2 reduced [2Fe-2S]-[ferredoxin] + 2 H(+) [RHEA:24488]
  dimethylallyl diphosphate + 2 oxidized [2Fe-2S]-[ferredoxin] + H2O = (2E)-4-hydroxy-3-methylbut-2-enyl diphosphate + 2 reduced [2Fe-2S]-[ferredoxin] + 2 H(+) [RHEA:24825]
Step 1 of 1: 4-hydroxy-3-methylbut-2-enyl diphosphate reductase (EC 1.17.7.4). Genes: ispH (SAMN05446927_2402, A0A7Z7I4V5)
  dimethylallyl diphosphate + 2 oxidized [2Fe-2S]-[ferredoxin] + H2O = (2E)-4-hydroxy-3-methylbut-2-enyl diphosphate + 2 reduced [2Fe-2S]-[ferredoxin] + 2 H(+) [RHEA:24825]
  isopentenyl diphosphate + 2 oxidized [2Fe-2S]-[ferredoxin] + H2O = (2E)-4-hydroxy-3-methylbut-2-enyl diphosphate + 2 reduced [2Fe-2S]-[ferredoxin] + 2 H(+) [RHEA:24488]
